MapMan bin: RNA homeostasis > mRNA silencing > miRNA pathway > miRNA degradation > unmethylated miRNA exoribonuclease *(ATRM2)
Species: Solanum tuberosum
Database: MapMan bin assignment (Mercator4 v7, UniTato)
Identifier: 16.5.1.3.6
Parent bin: RNA homeostasis > mRNA silencing > miRNA pathway > miRNA degradation

Genes assigned to this bin (1):
- Soltu.DM.01G040040
